Phenylalanine, tyrosine and tryptophan biosynthesis - Koleobacter methoxysyntrophicus
KEGG pathway kme00400
Organism: Koleobacter methoxysyntrophicus (Prokaryotes > Bacteria > Clostridia > Koleobacter)
The steps and any description are KEGG's general ones. This genome's genes are matched to them by orthology.
Class: Metabolism > Amino acid metabolism

Shikimate pathway, phosphoenolpyruvate + erythrose-4P => chorismate (module M00022, complete in this genome):
(1) Phosphoenolpyruvate + D-Erythrose 4-phosphate => 2-Dehydro-3-deoxy-D-arabino-heptonate 7-phosphate. Phosphoenolpyruvate + D-Erythrose 4-phosphate + H2O <=> 2-Dehydro-3-deoxy-D-arabino-heptonate 7-phosphate + Orthophosphate (R01826, EC 2.5.1.54). Catalysed by 3-deoxy-7-phosphoheptulonate synthase: aroF (H0A61_01819).
(2) 2-Dehydro-3-deoxy-D-arabino-heptonate 7-phosphate => 3-Dehydroquinate. 2-Dehydro-3-deoxy-D-arabino-heptonate 7-phosphate <=> 3-Dehydroquinate + Orthophosphate (R03083, EC 4.2.3.4). Catalysed by 3-dehydroquinate synthase: aroB (H0A61_02829).
(3) 3-Dehydroquinate <=> 3-Dehydroshikimate. 3-Dehydroquinate <=> 3-Dehydroshikimate + H2O (R03084, EC 4.2.1.10). Catalysed by 3-dehydroquinate dehydratase II: yqhS (H0A61_02424).
(4) 3-Dehydroshikimate <=> Shikimate. Shikimate + NADP+ <=> 3-Dehydroshikimate + NADPH + H+ (R02413, EC 1.1.1.25). Catalysed by shikimate dehydrogenase: aroE (H0A61_02423).
(5) Shikimate => Shikimate 3-phosphate. ATP + Shikimate <=> ADP + Shikimate 3-phosphate (R02412, EC 2.7.1.71). Catalysed by shikimate kinase: aroK (H0A61_01762).
(6) Shikimate 3-phosphate <=> 5-O-(1-Carboxyvinyl)-3-phosphoshikimate. Phosphoenolpyruvate + Shikimate 3-phosphate <=> Orthophosphate + 5-O-(1-Carboxyvinyl)-3-phosphoshikimate (R03460, EC 2.5.1.19). Catalysed by 3-phosphoshikimate 1-carboxyvinyltransferase: aroA1 (H0A61_01821).
(7) 5-O-(1-Carboxyvinyl)-3-phosphoshikimate => Chorismate. 5-O-(1-Carboxyvinyl)-3-phosphoshikimate <=> Chorismate + Orthophosphate (R01714, EC 4.2.3.5). Catalysed by chorismate synthase: aroC (H0A61_02830).

Tryptophan biosynthesis, chorismate => tryptophan (module M00023, complete in this genome):
(1) Chorismate => Anthranilate. Chorismate + Ammonia <=> Anthranilate + Pyruvate + H2O (R00985, EC 4.1.3.27). Catalysed by anthranilate synthase component I: trpE (H0A61_00406); anthranilate synthase/phosphoribosyltransferase: trpGD (H0A61_00405). Alternatively: Chorismate + L-Glutamine <=> Anthranilate + Pyruvate + L-Glutamate (R00986, EC 4.1.3.27). Catalysed by anthranilate synthase component I: trpE; anthranilate synthase/phosphoribosyltransferase: trpGD.
(2) Anthranilate <=> N-(5-Phospho-D-ribosyl)anthranilate. N-(5-Phospho-D-ribosyl)anthranilate + Diphosphate <=> Anthranilate + 5-Phospho-alpha-D-ribose 1-diphosphate (R01073, EC 2.4.2.18). Catalysed by anthranilate synthase/phosphoribosyltransferase: trpGD.
(3) N-(5-Phospho-D-ribosyl)anthranilate <=> 1-(2-Carboxyphenylamino)-1-deoxy-D-ribulose 5-phosphate (R03509, EC 5.3.1.24). Catalysed by phosphoribosylanthranilate isomerase: trpF (H0A61_00403).
(4) 1-(2-Carboxyphenylamino)-1-deoxy-D-ribulose 5-phosphate <=> Indoleglycerol phosphate. 1-(2-Carboxyphenylamino)-1-deoxy-D-ribulose 5-phosphate <=> Indoleglycerol phosphate + CO2 + H2O (R03508, EC 4.1.1.48). Catalysed by indole-3-glycerol phosphate synthase: trpC (H0A61_00404).
(5) Indoleglycerol phosphate <=> L-Tryptophan. L-Serine + Indoleglycerol phosphate <=> L-Tryptophan + D-Glyceraldehyde 3-phosphate + H2O (R02722, EC 4.2.1.20). Catalysed by tryptophan synthase alpha chain: trpA (H0A61_00401); tryptophan synthase beta chain: trpB (H0A61_00402).

Phenylalanine biosynthesis, chorismate => phenylpyruvate => phenylalanine (module M00024, partly present):
(1) Chorismate <=> Prephenate (R01715, EC 5.4.99.5). Catalysed by chorismate mutase: aroH (H0A61_02512); chorismate mutase: H0A61_02142.
(2) Prephenate => Phenylpyruvate. Prephenate <=> Phenylpyruvate + H2O + CO2 (R01373, EC 4.2.1.51). Catalysed by prephenate dehydratase: pheA (H0A61_01818).
(3) Phenylpyruvate <=> L-Phenylalanine. L-Phenylalanine + 2-Oxoglutarate <=> Phenylpyruvate + L-Glutamate (R00694, EC 2.6.1.1, 2.6.1.9). Catalysed by aspartate aminotransferase: H0A61_02529; histidinol-phosphate aminotransferase: hisC_1 (H0A61_00787), hisC_2 (H0A61_01993).

Tyrosine biosynthesis, chorismate => HPP => tyrosine (module M00025, partly present):
(1) Chorismate <=> Prephenate. Reaction R01715 (aroH, H0A61_02142), as in step 1 of module M00024.
(2) Prephenate <=> 3-(4-Hydroxyphenyl)pyruvate. Prephenate + NAD+ <=> 3-(4-Hydroxyphenyl)pyruvate + CO2 + NADH + H+ (R01728, EC 1.3.1.12). Catalysed by prephenate dehydrogenase: tyrC (H0A61_01820).
(3) 3-(4-Hydroxyphenyl)pyruvate <=> L-Tyrosine. L-Tyrosine + 2-Oxoglutarate <=> 3-(4-Hydroxyphenyl)pyruvate + L-Glutamate (R00734, EC 2.6.1.1, 2.6.1.9). Catalysed by aspartate aminotransferase: H0A61_02529; histidinol-phosphate aminotransferase: hisC_1, hisC_2.

Further reactions:
L-Arogenate => L-Phenylalanine. L-Arogenate <=> L-Phenylalanine + H2O + CO2 (R00691, EC 4.2.1.51). Catalysed by prephenate dehydratase: pheA.
Indoleglycerol phosphate <=> Indole. Indoleglycerol phosphate <=> Indole + D-Glyceraldehyde 3-phosphate (R02340, EC 4.2.1.20). Catalysed by tryptophan synthase alpha chain: trpA; tryptophan synthase beta chain: trpB.
Indole => L-Tryptophan. L-Serine + Indole <=> L-Tryptophan + H2O (R00674, EC 4.2.1.20). Catalysed by tryptophan synthase alpha chain: trpA; tryptophan synthase beta chain: trpB.

Modules complete in this genome:
Shikimate pathway, phosphoenolpyruvate + erythrose-4P => chorismate (M00022)
Tryptophan biosynthesis, chorismate => tryptophan (M00023)
